# Photosynthesis > calvin cycle > transketolase

Organism: Beta vulgaris
Source: MapMan bin assignment (PLAZA 5.0)

Genes assigned to this bin (2):
- EL10Ac2g02445
- EL10Ac3g05807

Identifier: 1.2.7
Parent bin: Photosynthesis > calvin cycle
